Organism: Erigeron canadensis
Source: MapMan bin assignment (PLAZA 5.0)

Genes assigned to this bin (1):
- ECA246G1400

MapMan bin: Carbohydrate metabolism > starch metabolism > granule initiation > initiation factor (MRC/PII1)
Identifier: 3.2.1.3
Parent bin: Carbohydrate metabolism > starch metabolism > granule initiation
